D-tagatose 6-phosphate degradation in Clostridium argentinense CDC 2741

Class: Carbohydrate metabolism. Proteins placed by automatic annotation (unreviewed entries).

Sub-pathway: D-glyceraldehyde 3-phosphate and glycerone phosphate from D-tagatose 6-phosphate
Step 1 of 2: tagatose-6-phosphate kinase (EC 2.7.1.144). Genes: pfkB (U732_1287, A0A0C1R9S9), rbsK (U732_952, A0A0C1UBJ4)
  D-tagatofuranose 6-phosphate + ATP = D-tagatofuranose 1,6-bisphosphate + ADP + H(+) [RHEA:12420]
